# Glutathione metabolism - Chroococcidiopsis thermalis
KEGG pathway cthe00480
Organism: Chroococcidiopsis thermalis (Prokaryotes > Bacteria > Cyanobacteriota > Chroococcidiopsis)
Derived from the reference map by orthology, which does not show that the pathway is active here.
Class: Metabolism > Metabolism of other amino acids

Reactions:
* gamma-L-Glutamyl-L-cysteine => Glutathione. ATP + gamma-L-Glutamyl-L-cysteine + Glycine <=> ADP + Orthophosphate + Glutathione (R00497, EC 6.3.2.3). Catalysed by glutathione synthase: Chro_1729.
* 5-Oxoproline => L-Glutamate. ATP + 5-Oxoproline + 2 H2O <=> ADP + Orthophosphate + L-Glutamate (R00251, EC 3.5.2.9). Catalysed by 5-oxoprolinase (ATP-hydrolysing): Chro_5018.
* NADPH + Glutathione disulfide => NADP+ + Glutathione. 2 Glutathione + NADP+ <=> Glutathione disulfide + NADPH + H+ (R00115, EC 1.8.1.7). Catalysed by glutathione reductase (NADPH): Chro_5655, Chro_2017, Chro_2016.
* Glutathione => Cys-Gly + L-Glutamate. Glutathione + H2O <=> Cys-Gly + L-Glutamate (R00494, EC 3.4.19.13). Catalysed by gamma-glutamyltranspeptidase / glutathione hydrolase: Chro_5388, Chro_2891.
* Cys-Gly => Glycine + L-Cysteine. Cys-Gly + H2O <=> L-Cysteine + Glycine (R00899, EC 3.4.11.1, 3.4.11.2). Catalysed by leucyl aminopeptidase: Chro_4903; aminopeptidase N: Chro_0458.
* Glutathione + L-Amino acid => (5-L-Glutamyl)-L-amino acid + Cys-Gly. Glutathione + L-Amino acid <=> Cys-Gly + (5-L-Glutamyl)-L-amino acid (R01262, EC 2.3.2.2). Catalysed by gamma-glutamyltranspeptidase / glutathione hydrolase: Chro_5388, Chro_2891.
* RX + Glutathione => R-S-Glutathione. RX + Glutathione <=> Halide + R-S-Glutathione (R03522, EC 2.5.1.18). Catalysed by glutathione S-transferase: Chro_0112, Chro_2054, Chro_3129, Chro_4001, Chro_4110, Chro_4453, Chro_0852.
* R-S-Glutathione => R-S-Cysteinylglycine + L-Glutamate. R-S-Glutathione + H2O <=> R-S-Cysteinylglycine + L-Glutamate (R03916, EC 2.3.2.2). Catalysed by gamma-glutamyltranspeptidase / glutathione hydrolase: Chro_5388, Chro_2891.
* R-S-Cysteinylglycine => S-Substituted L-cysteine + Glycine. R-S-Cysteinylglycine + H2O <=> S-Substituted L-cysteine + Glycine (R04951, EC 3.4.11.1, 3.4.11.2). Catalysed by leucyl aminopeptidase: Chro_4903; aminopeptidase N: Chro_0458.
* Glutathione <=> Cys-Gly + 5-Oxoproline (R11861, EC 4.3.2.7). Catalysed by glutathione-specific gamma-glutamylcyclotransferase: Chro_4219.
* Glutathione => Glutathione disulfide. 2 Glutathione + ROOH <=> Glutathione disulfide + H2O + ROH (R12578, EC 1.11.1.27). Catalysed by glutathione-dependent peroxiredoxin: Chro_2423.
* NADP+ => NADPH. Isocitrate + NADP+ <=> 2-Oxoglutarate + CO2 + NADPH + H+ (R00267, EC 1.1.1.42). Catalysed by isocitrate dehydrogenase: Chro_5109.
* NADP+ => NADPH. 6-Phospho-D-gluconate + NADP+ <=> D-Ribulose 5-phosphate + CO2 + NADPH + H+ (R01528, EC 1.1.1.44). Catalysed by 6-phosphogluconate dehydrogenase: Chro_0350.
* NADP+ => NADPH. beta-D-Glucose 6-phosphate + NADP+ <=> D-Glucono-1,5-lactone 6-phosphate + NADPH + H+ (R02736, EC 1.1.1.363, 1.1.1.49). Catalysed by glucose-6-phosphate 1-dehydrogenase: Chro_0755.
* Putrescine => Spermidine. S-Adenosylmethioninamine + Putrescine <=> 5'-Methylthioadenosine + Spermidine (R01920, EC 2.5.1.16). Catalysed by spermidine synthase: Chro_4349, Chro_0817.
* Cadaverine => Aminopropylcadaverine. S-Adenosylmethioninamine + Cadaverine <=> 5'-Methylthioadenosine + Aminopropylcadaverine (R08359, EC 2.5.1.16). Catalysed by spermidine synthase: Chro_4349, Chro_0817.
